Thiamine biosynthesis in Methanosalsum zhilinae DSM 4017

Genome GCF_000217995.1 (Euryarchaeota); 7 of 11 orthologous groups present.

- ThiC, 4-amino-2-methyl-5-hydroxymethylpyrimidine (HMP) synthase ThiC (COG0422; EC 4.1.99.17): MZHIL_RS00350 (WP_013897386.1, 415 aa), MZHIL_RS03930 (WP_013898075.1, 426 aa), MZHIL_RS10015 (WP_013899261.1, 426 aa)
- ThiD, Hydroxymethylpyrimidine/phosphomethylpyrimidine kinase (COG0351; EC 2.7.1.49;EC 2.7.4.7): MZHIL_RS06890 (WP_013898648.1, 442 aa)
- ThiS, Sulfur carrier protein ThiS (COG2104): MZHIL_RS05970 (WP_013898471.1, 70 aa)
- ThiI, Adenylyl- and sulfurtransferase ThiI (COG0301; EC 2.8.1.4): MZHIL_RS08190 (WP_013898902.1, 391 aa)
- ThiH, 2-iminoacetate synthase ThiH (COG1060; EC 4.1.99.19): MZHIL_RS08060 (WP_013898878.1, 331 aa), MZHIL_RS08065 (WP_013898879.1, 361 aa)
- ThiL, Thiamine monophosphate kinase (COG0611; EC 2.7.4.16): MZHIL_RS01500 (WP_013897601.1, 331 aa)
- ThiR, Thiamin biosynthesis enzyme, contains thiamin monophosphate synthase domain (COG1992): MZHIL_RS06890 (WP_013898648.1, 442 aa), MZHIL_RS09310 (WP_013899123.1, 195 aa)
Not found in this genome: ThiE (COG0352), ThiG (COG2022), ThiM (COG2145), ThiN (COG1564)
